Pathway: Terpenoid backbone biosynthesis - Clostridium intestinale
KEGG pathway cint00900
Organism: Clostridium intestinale (Prokaryotes > Bacteria > Clostridia > Clostridium)
The steps and any description are KEGG's general ones. This genome's genes are matched to them by orthology.
Only part of this genome's gene assignments is listed here.
Class: Metabolism > Metabolism of terpenoids and polyketides

[C5 isoprenoid biosynthesis, non-mevalonate pathway (module M00096, complete in this genome)]
Step 1: D-Glyceraldehyde 3-phosphate + Pyruvate <=> 1-Deoxy-D-xylulose 5-phosphate. Pyruvate + D-Glyceraldehyde 3-phosphate <=> 1-Deoxy-D-xylulose 5-phosphate + CO2 (R05636, EC 2.2.1.7). Catalysed by 1-deoxy-D-xylulose-5-phosphate synthase: HZF06_12740.
Step 2: 1-Deoxy-D-xylulose 5-phosphate => 2-C-Methyl-D-erythritol 4-phosphate. Reaction R05688.
Step 3: 2-C-Methyl-D-erythritol 4-phosphate => 4-(Cytidine 5'-diphospho)-2-C-methyl-D-erythritol. 2-C-Methyl-D-erythritol 4-phosphate + CTP <=> 4-(Cytidine 5'-diphospho)-2-C-methyl-D-erythritol + Diphosphate (R05633, EC 2.7.7.60). Catalysed by 2-C-methyl-D-erythritol 4-phosphate cytidylyltransferase: ispD (HZF06_21415).
Step 4: 4-(Cytidine 5'-diphospho)-2-C-methyl-D-erythritol => 2-Phospho-4-(cytidine 5'-diphospho)-2-C-methyl-D-erythritol. Reaction R05634.
Step 5: 2-Phospho-4-(cytidine 5'-diphospho)-2-C-methyl-D-erythritol => 2-C-Methyl-D-erythritol 2,4-cyclodiphosphate. Reaction R05637.
Step 6: 2-C-Methyl-D-erythritol 2,4-cyclodiphosphate => 1-Hydroxy-2-methyl-2-butenyl 4-diphosphate. 2-C-Methyl-D-erythritol 2,4-cyclodiphosphate + 2 Reduced ferredoxin <=> 1-Hydroxy-2-methyl-2-butenyl 4-diphosphate + H2O + 2 Oxidized ferredoxin (R08689, EC 1.17.7.1). Catalysed by (E)-4-hydroxy-3-methylbut-2-enyl-diphosphate synthase: ispG (HZF06_10655). Alternatively: 1-Hydroxy-2-methyl-2-butenyl 4-diphosphate + H2O + Oxidized flavodoxin <=> 2-C-Methyl-D-erythritol 2,4-cyclodiphosphate + Reduced flavodoxin (R10859, EC 1.17.7.3). Catalysed by (E)-4-hydroxy-3-methylbut-2-enyl-diphosphate synthase: ispG.
Step 7: 1-Hydroxy-2-methyl-2-butenyl 4-diphosphate => Isopentenyl diphosphate. Reaction R05884.
Step 8: Isopentenyl diphosphate <=> Dimethylallyl diphosphate. Reaction R01123.

[C5 isoprenoid biosynthesis, mevalonate pathway (module M00095, partly present)]
Step 1: Acetyl-CoA <=> Acetoacetyl-CoA. 2 Acetyl-CoA <=> CoA + Acetoacetyl-CoA (R00238, EC 2.3.1.9). Catalysed by acetyl-CoA C-acetyltransferase: HZF06_18295, HZF06_19525.
Step 2: Acetoacetyl-CoA + Acetyl-CoA => (S)-3-Hydroxy-3-methylglutaryl-CoA. Reaction R01978.
Step 3: (S)-3-Hydroxy-3-methylglutaryl-CoA => (R)-Mevalonate. Reaction R02082.
Step 4: (R)-Mevalonate => (R)-5-Phosphomevalonate. ATP + (R)-Mevalonate <=> ADP + (R)-5-Phosphomevalonate (R02245, EC 2.7.1.36). Catalysed by mevalonate kinase: mvk (HZF06_13855).
Step 5: (R)-5-Phosphomevalonate => (R)-5-Diphosphomevalonate. ATP + (R)-5-Phosphomevalonate <=> ADP + (R)-5-Diphosphomevalonate (R03245, EC 2.7.4.2). Catalysed by phosphomevalonate kinase: HZF06_13835.
Step 6: (R)-5-Diphosphomevalonate => Isopentenyl diphosphate. ATP + (R)-5-Diphosphomevalonate <=> ADP + Orthophosphate + Isopentenyl diphosphate + CO2 (R01121, EC 4.1.1.33). Catalysed by diphosphomevalonate decarboxylase: mvaD (HZF06_13850).
Step 7: Isopentenyl diphosphate <=> Dimethylallyl diphosphate. Reaction R01123.

[C10-C20 isoprenoid biosynthesis, bacteria (module M00364, partly present)]
Step 1: Dimethylallyl diphosphate + Isopentenyl diphosphate => Geranyl diphosphate. Dimethylallyl diphosphate + Isopentenyl diphosphate <=> Diphosphate + Geranyl diphosphate (R01658, EC 2.5.1.1). Catalysed by geranylgeranyl diphosphate synthase, type II: HZF06_14470.
Step 2: Geranyl diphosphate + Isopentenyl diphosphate => trans,trans-Farnesyl diphosphate. Geranyl diphosphate + Isopentenyl diphosphate <=> Diphosphate + trans,trans-Farnesyl diphosphate (R02003, EC 2.5.1.10). Catalysed by geranylgeranyl diphosphate synthase, type II: HZF06_14470.
Step 3: trans,trans-Farnesyl diphosphate + Isopentenyl diphosphate => Geranylgeranyl diphosphate. trans,trans-Farnesyl diphosphate + Isopentenyl diphosphate <=> Diphosphate + Geranylgeranyl diphosphate (R02061, EC 2.5.1.29). Catalysed by geranylgeranyl diphosphate synthase, type II: HZF06_14470.

[Modules complete in this genome]
- C5 isoprenoid biosynthesis, non-mevalonate pathway (M00096)
